Toluene degradation - Ensifer sp. PDNC004
KEGG pathway enp00623
Organism: Ensifer sp. PDNC004 (Prokaryotes > Bacteria > Alphaproteobacteria > Ensifer)
Derived from the reference map by orthology, which does not show that the pathway is active here.
Class: Metabolism > Xenobiotics biodegradation and metabolism

## Reactions
  4-Methylcatechol => 3-Methyl-cis,cis-hexadienedioate. 4-Methylcatechol + Oxygen <=> 3-Methyl-cis,cis-hexadienedioate (R05299, EC 1.13.11.1). Catalysed by catechol 1,2-dioxygenase: catA (JVX98_05225).
  3-Methyl-cis,cis-hexadienedioate => 4-Methylmuconolactone. 4-Methylmuconolactone <=> 3-Methyl-cis,cis-hexadienedioate (R05300, EC 5.5.1.1). Catalysed by muconate cycloisomerase: JVX98_05215.
  3-Methyl-cis,cis-hexadienedioate <=> 3-Methylmuconolactone (R09229, EC 5.5.1.1). Catalysed by muconate cycloisomerase: JVX98_05215.
